Glycerol fermentation in Colletotrichum gloeosporioides

Class: Polyol metabolism. Proteins placed by automatic annotation (unreviewed entries).

Sub-pathway: glycerone phosphate from glycerol (oxidative route)
Step 2 of 2: glycerone kinase (EC 2.7.1.29); triokinase (EC 2.7.1.28). Genes: GCG54_00014267 (A0A8H4CB16), GCG54_00015225 (A0A8H4CDJ2), GCG54_00000894 (A0A8H4CIN0), GCG54_00006811 (A0A8H4CQC3), GCG54_00008114 (A0A8H4FMQ4)
  dihydroxyacetone + ATP = dihydroxyacetone phosphate + ADP + H(+) [RHEA:15773]
  D-glyceraldehyde + ATP = D-glyceraldehyde 3-phosphate + ADP + H(+) [RHEA:13941]
